EMBL GEMs Lishizhenia tianjinensis CGMCC 1 7005: Transport
Organism: Lishizhenia tianjinensis CGMCC 1 7005
40 reactions and 21 genes.
The model file names no subsystems; reactions are grouped by the subsystem or pathway that their identifiers have in BiGG, VMH, KEGG or MetaCyc, so a group may be only a fragment of its pathway.

1. 2 Phosphoglycolate transport inout via proton symport (2PGLYCt6)
   H+ [extracellular space] + 2-Phosphoglycolate [extracellular space] <=> 2-Phosphoglycolate [cytosol] + H+ [cytosol]

2. 5 Methylthio D ribose transport inout via proton symport (5MTRt2)
   5-Methylthio-D-ribose [extracellular space] + H+ [extracellular space] <=> 5-Methylthio-D-ribose [cytosol] + H+ [cytosol]

3. L arabinitol transport via passive diffusion (ABTt_1)
   L Arabinitol [extracellular space] <=> L Arabinitol [cytosol]

4. AMP transport inout via proton symport (AMPt6)
   AMP [extracellular space] + H+ [extracellular space] <=> AMP [cytosol] + H+ [cytosol]

5. L aspartate reversible transport via proton symport (ASPt2r)
   L-Aspartate [extracellular space] + H+ [extracellular space] <=> L-Aspartate [cytosol] + H+ [cytosol]
   Genes: WP_090247428.1

6. Cadminum transport out via antiport (CD2t4)
   Cadmium [cytosol] + H+ [extracellular space] + Potassium [extracellular space] => H+ [cytosol] + Potassium [cytosol] + Cadmium [extracellular space]
   Genes: WP_090251745.1

7. Citrulline reversible transport via proton symport (CITRt2r)
   H+ [extracellular space] + L-Citrulline [extracellular space] <=> L-Citrulline [cytosol] + H+ [cytosol]

8. Cobalt (Co+2) transport via diffusion (extracellular to cytoplasm) (COBALTt5)
   Co2+ [cytosol] <=> Co2+ [extracellular space]
   Genes: WP_090245744.1

9. Copper export via ATPase (Cut1), EC 3.6.3.4
   ATP [cytosol] + Cu2+ [cytosol] + H2O [cytosol] => ADP [cytosol] + H+ [cytosol] + Phosphate [cytosol] + Cu2+ [extracellular space]
   Genes: WP_090246279.1

10. Cys Gly transport in via symport (CYSGLYt2ir)
   Cys-Gly [extracellular space] + H+ [extracellular space] => Cys-Gly [cytosol] + H+ [cytosol]

11. Iron (II) transport via ABC system (FE2abc)
   ATP [cytosol] + H2O [cytosol] + Fe2+ [extracellular space] => ADP [cytosol] + Fe2+ [cytosol] + H+ [cytosol] + Phosphate [cytosol]
   Genes: WP_090249956.1

12. Iron (III) transport via ABC system (FE3abc), EC 3.6.3.30
   ATP [cytosol] + H2O [cytosol] + Fe3+ [extracellular space] => ADP [cytosol] + Fe3+ [cytosol] + H+ [cytosol] + Phosphate [cytosol]
   Genes: WP_090245554.1 and WP_090246213.1 and WP_090249338.1

13. Iron  III  dicitrate transport via ABC system (FEDCabc)
   ATP [cytosol] + H2O [cytosol] + 2 Citrate [extracellular space] + Fe3+ [extracellular space] => ADP [cytosol] + 2 Citrate [cytosol] + Fe3+ [cytosol] + H+ [cytosol] + Phosphate [cytosol]
   Genes: WP_090245550.1

14. Galactitol transport via PEP:Pyr PTS (GALTpts)
   Phosphoenolpyruvate [cytosol] + Galactitol [extracellular space] => Galactitol 1-phosphate [cytosol] + Pyruvate [cytosol]

15. L glutamate transport via proton symport  reversible (GLUt2r)
   L-Glutamate [extracellular space] + H+ [extracellular space] <=> L-Glutamate [cytosol] + H+ [cytosol]
   Genes: WP_090247428.1

16. Na+/glutamate symport (GLUt4)
   L-Glutamate [extracellular space] + Sodium [extracellular space] => L-Glutamate [cytosol] + Sodium [cytosol]
   Genes: WP_090247428.1

17. Hexadecanoate transport via proton symport (HDCAt2pp)
   H+ [periplasm] + Hexadecanoate (n-C16:0) [periplasm] => H+ [cytosol] + Hexadecanoate (n-C16:0) [cytosol]
   Genes: WP_090252141.1

18. L histidine reversible transport via proton symport (HISt2r)
   H+ [extracellular space] + L-Histidine [extracellular space] <=> H+ [cytosol] + L-Histidine [cytosol]

19. Ydroxyphenylacetate transport in via proton symporter (HPACt2r)
   H+ [extracellular space] + 4-Hydroxyphenylacetate [extracellular space] <=> H+ [cytosol] + 4-Hydroxyphenylacetate [cytosol]

20. Inositol transport in via proton symport (INSTt2)
   H+ [extracellular space] + Myo-Inositol [extracellular space] <=> H+ [cytosol] + Myo-Inositol [cytosol]

21. Potassium transport via uniport (facilitated diffusion) (Kt1)
   Potassium [extracellular space] => Potassium [cytosol]
   Genes: WP_090247526.1

22. L lysine transport out via proton antiport reversible (LYSt3r)
   L-Lysine [cytosol] + H+ [extracellular space] => H+ [cytosol] + L-Lysine [extracellular space]
   Genes: WP_090253050.1

23. Malate HNa lactate antiporter (MALt10)
   L-Lactate [cytosol] + Sodium [cytosol] + 2 H+ [extracellular space] + L-Malate [extracellular space] => 2 H+ [cytosol] + L-Malate [cytosol] + L-Lactate [extracellular space] + Sodium [extracellular space]
   Genes: WP_090244972.1

24. Mannotetraose transport via ABC transporter (MANTTRabc)
   ATP [cytosol] + H2O [cytosol] + Mannotetraose [extracellular space] => ADP [cytosol] + H+ [cytosol] + Phosphate [cytosol] + Mannotetraose [cytosol]

25. Magnesium transport in/out via permease (no H+) (MGt5)
   Magnesium [extracellular space] => Magnesium [cytosol]
   Genes: WP_090245744.1 or WP_090248252.1

26. Manganese transport via ABC system (MNabc), EC 3.6.3.35
   ATP [cytosol] + H2O [cytosol] + Mn2+ [extracellular space] => ADP [cytosol] + H+ [cytosol] + Mn2+ [cytosol] + Phosphate [cytosol]
   Genes: WP_090247213.1 and WP_090247216.1 and WP_090247218.1 and WP_090247221.1

27. Manganese transport in via proton symport (MNt2)
   H+ [extracellular space] + Mn2+ [extracellular space] => H+ [cytosol] + Mn2+ [cytosol]
   Genes: WP_090251130.1

28. Nickel transport via ABC system (NIabc), EC 3.6.3.24
   ATP [cytosol] + H2O [cytosol] + Nickel [extracellular space] => ADP [cytosol] + H+ [cytosol] + Nickel [cytosol] + Phosphate [cytosol]

29. O-antigen unit (O5) translocase (OAO5t3pp)
   H+ [periplasm] + Undecaprenyl diphosphate galactose-rhamnose-mannose-abequose-acetyl [cytosol] => H+ [cytosol] + Undecaprenyl diphosphate galactose-rhamnose-mannose-abequose-acetyl [periplasm]

30. O-antigen unit (O5) translocase (OAO5t3ex)
   Undecaprenyl diphosphate galactose-rhamnose-mannose-abequose-acetyl [periplasm] => Undecaprenyl diphosphate galactose-rhamnose-mannose-abequose-acetyl [extracellular space]

31. Octadecanoate transport via proton symport (OCDCAt2pp)
   H+ [periplasm] + Octadecanoate (n-C18:0) [periplasm] => H+ [cytosol] + Octadecanoate (n-C18:0) [cytosol]

32. Octadecenoate transport via proton symport (OCDCEAt2pp)
   H+ [periplasm] + Octadecenoate (n-C18:1) [periplasm] => H+ [cytosol] + Octadecenoate (n-C18:1) [cytosol]

33. L phenylalanine reversible transport via proton symport (PHEt2r)
   H+ [extracellular space] + L-Phenylalanine [extracellular space] <=> H+ [cytosol] + L-Phenylalanine [cytosol]

34. Phosphate transport in/out via three Na+ symporter (PIt7)
   3 Sodium [extracellular space] + Phosphate [extracellular space] => 3 Sodium [cytosol] + Phosphate [cytosol]
   Genes: WP_090250991.1

35. Sulfate transport in via proton symport (SO4t2)
   H+ [extracellular space] + Sulfate [extracellular space] => H+ [cytosol] + Sulfate [cytosol]
   Genes: WP_090246071.1

36. Sulfur diffusion (St)
   Sulfur [extracellular space] <=> Sulfur [cytosol]
   Genes: none (spontaneous)

37. L threonine reversible transport via proton symport (THRt2r)
   H+ [extracellular space] + L-Threonine [extracellular space] <=> H+ [cytosol] + L-Threonine [cytosol]

38. L tryptophan reversible transport via proton symport (TRPt2r)
   H+ [extracellular space] + L-Tryptophan [extracellular space] <=> H+ [cytosol] + L-Tryptophan [cytosol]

39. Tetradecanoate transport via proton symport (TTDCAt2pp)
   H+ [periplasm] + Tetradecanoate (n-C14:0) [periplasm] => H+ [cytosol] + Tetradecanoate (n-C14:0) [cytosol]

40. Zinc transport out via antiport (ZN2t4)
   Zinc [cytosol] + H+ [extracellular space] + Potassium [extracellular space] => H+ [cytosol] + Potassium [cytosol] + Zinc [extracellular space]
   Genes: WP_090251745.1